Organism: Ooceraea biroi. Proteins placed by automatic annotation (unreviewed entries).

Other members. Genes: X777_15373 (A0A026VVG2)

Pathway: fatty acid metabolism (lipid metabolism) in Ooceraea biroi.
